Organism: Homo sapiens
Evidence: text mining, prediction, high-throughput screens or automatic expansion of pathway diagrams; not curated as such by hand

Text-mined or predicted regulation:
1. Transcription factors without a cited paper, each regulates transcription of [this gene product]: CEBPA, CTCF, E2F1, ETS1, FOS, GATA2, STAT1, TAL1, TFAP2C [PAZAR, DoRothEA confidence D]; E2F4 [ARACNe-GTEx, PAZAR, DoRothEA confidence D]

Target: CCDC28A
Identifier: Q8IWP9
Protein name: Coiled-coil domain-containing protein 28A